A KEGG organism pathway
Organism: Macaca mulatta (rhesus monkey) (Eukaryotes > Animals > Mammals > Primates)
Genes are placed on KEGG's reference pathway by orthology. The organism may not use every step.

Genes:
MCM5 (717548): DNA replication licensing factor MCM5 [K02209; EC 5.6.2.3]
MCM7 (710766): DNA replication licensing factor MCM7 isoform X1 [K02210; EC 5.6.2.3]
MCM4 (714686): DNA replication licensing factor MCM4 [K02212; EC 5.6.2.3]
POLA1 (699763): DNA polymerase alpha catalytic subunit isoform X1 [K02320; EC 2.7.7.7]
POLA2 (716541): DNA polymerase alpha subunit B [K02321]
POLE (698023): DNA polymerase epsilon catalytic subunit A isoform X1 [K02324; EC 2.7.7.7]
POLE2 (707526): DNA polymerase epsilon subunit 2 isoform X1 [K02325; EC 2.7.7.7]
POLE3 (705074): DNA polymerase epsilon subunit 3 [K02326; EC 2.7.7.7]
POLD2 (700100): DNA polymerase delta subunit 2 [K02328]
MCM2 (710888): DNA replication licensing factor MCM2 [K02540; EC 5.6.2.3]
MCM3 (708320): DNA replication licensing factor MCM3 [K02541; EC 5.6.2.3]
MCM6 (707651): DNA replication licensing factor MCM6 [K02542; EC 5.6.2.3]
PRIM1 (710253): DNA primase small subunit [K02684; EC 2.7.7.102]
PRIM2 (712921): DNA primase large subunit [K02685]
SSBP1 (694459): single-strand DNA-binding protein [K03111]
RNASEH1 (707122): ribonuclease H1 precursor [K03469; EC 3.1.26.4]
POLD3 (693601): DNA polymerase delta subunit 3 isoform X1 [K03504]
POLD4 (712632): DNA polymerase delta subunit 4 [K03505]
POLE4 (710562): DNA polymerase epsilon subunit 4 [K03506; EC 2.7.7.7]
FEN1 (722348): flap endonuclease 1 [K04799; EC 3.1.-.-]
PCNA (718006): proliferating cell nuclear antigen [K04802]
RPA1 (721272): replication protein A 70 kDa DNA-binding subunit isoform X1 [K07466]
RPA2 (716612): replication factor A2 [K10739]
RPA3 (696248): replication factor A3 [K10740]
RPA4 (699274): replication factor A4 [K10741]
DNA2 (694401): DNA replication ATP-dependent helicase/nuclease DNA2 isoform X1 [K10742; EC 5.6.2.3, 3.1.-.-]
RNASEH2A (716701): ribonuclease H2 subunit A [K10743; EC 3.1.26.4]
RNASEH2B (707995): ribonuclease H2 subunit B [K10744]
RNASEH2C (700330): ribonuclease H2 subunit C [K10745]
LIG1 (718528): DNA ligase 1 isoform X1 [K10747; EC 6.5.1.1, 6.5.1.6, 6.5.1.7]
RFC1 (698987): replication factor C subunit 1 [K10754]
RFC4 (100426721): replication factor C subunit 4 [K10755]
RFC2 (693548): replication factor C subunit 2 [K10755]
RFC5 (694166): replication factor C subunit 5 [K10756]
RFC3 (714220): replication factor C subunit 3 [K10756]

The pathway described above: DNA replication - Macaca mulatta (rhesus monkey)
KEGG pathway mcc03030
Class: Genetic Information Processing > Replication and repair

A complex network of interacting proteins and enzymes is required for DNA replication. Generally, DNA replication follows a multistep enzymatic pathway. At the DNA replication fork, a DNA helicase (DnaB or MCM complex) precedes the DNA synthetic machinery and unwinds the duplex parental DNA in cooperation with the SSB or RPA. On the leading strand, replication occurs continuously in a 5 to 3 direction, whereas on the lagging strand, DNA replication occurs discontinuously by synthesis and joining of short Okazaki fragments. In prokaryotes, the leading strand replication apparatus consists of a DNA polymerase (pol III core), a sliding clamp (beta), and a clamp loader (gamma delta complex). The DNA primase (DnaG) is needed to form RNA primers. Normally, during replication of the lagging-strand DNA template, an RNA primer is removed either by an RNase H or by the 5 to 3 exonuclease activity of DNA pol I, and the DNA ligase joins the Okazaki fragments. In eukaryotes, three DNA polymerases (alpha, delta, and epsilon) have been identified. DNA primase forms a permanent complex with DNA polymerase alpha. PCNA and RFC function as a clamp and a clamp loader. FEN 1 and RNase H1 remove the RNA from the Okazaki fragments and DNA ligase I joins the DNA.
